One subsystem of EMBL GEMs Pseudopedobacter saltans DSM 12145, a genome-scale metabolic model of Pseudopedobacter saltans DSM 12145: 3 reactions and 2 genes.
The model file names no subsystems; reactions are grouped by the subsystem or pathway that their identifiers have in BiGG, VMH, KEGG or MetaCyc, so a group may be only a fragment of its pathway.

- 2 S-Adenosyl-L-methionine + Uroporphyrinogen III -> 2 S-Adenosyl-L-homocysteine + 2 H+ + Dihydrosirohydrochlorin in the cytosol. Uroporphyrinogen methyltransferase (EC 2.1.1.107), encoded by WP_013634442.1.
- Nicotinamide adenine dinucleotide + Dihydrosirohydrochlorin -> H+ + Nicotinamide adenine dinucleotide - reduced + Sirohydrochlorin in the cytosol. Sirohydrochlorin dehydrogenase  NAD (EC 1.3.1.76), encoded by WP_013631326.1.
- Fe2+ + Sirohydrochlorin -> 2 H+ + Siroheme in the cytosol. Sirohydrochlorin ferrochetalase (EC 4.99.1.4), no gene assigned.

Genes: WP_013631326.1, WP_013634442.1

Subsystem: Coenzymes and prosthetic groups